Organism: Homo sapiens
Modification: phosphorylation
Evidence: text mining, prediction, high-throughput screens or automatic expansion of pathway diagrams; not curated as such by hand; the effect may be indirect

Proteins and sites reported downstream:
CSF1R: Tyr809 [NCI-PID; PMID 16477024]
CTTN: Tyr421 [REACH; PMID 27824079]
DOK1: Tyr362 [NCI-PID]; Tyr398 [NCI-PID]
EGFR: Tyr1069 [NCI-PID; PMID 11900546, 12424235, 9050838]
EIF2AK3: Thr982 [REACH; PMID 22509299]
INSR: Tyr992 [NCI-PID; PMID 10066179, 11579209, 12612081, 1321126, 15192089, 15632081, 1599438, 8244979]; Tyr999 [NCI-PID; PMID 10066179, 11579209, 12612081, 1321126, 15192089, 15632081, 1599438, 8244979]; Tyr1011 [NCI-PID; PMID 10066179, 11579209, 12612081, 1321126, 15192089, 15632081, 1599438, 8244979]; Tyr1355 [NCI-PID; PMID 10066179, 11579209, 12612081, 1321126, 15192089, 15632081, 1599438, 8244979]; Tyr1361 [NCI-PID; PMID 10066179, 11579209, 12612081, 1321126, 15192089, 15632081, 1599438, 8244979]
KDR: Tyr1175 [REACH; PMID 23639442]
MET: Tyr1003 [NCI-PID; PMID 18819921]; Tyr1349 [NCI-PID; PMID 18819921]; Tyr1356 [NCI-PID; PMID 18819921]
PDGFRB: Tyr579 [NCI-PID; PMID 12424235]; Tyr581 [NCI-PID; PMID 12424235]; Tyr763 [NCI-PID; PMID 12424235]; Tyr775 [NCI-PID; PMID 12424235]; Tyr857 [NCI-PID; PMID 12424235]
PPARG: Tyr78 [Sparser; PMID 26385316]
PRDX6: Tyr89 [REACH; PMID 23685806]
[this protein]: Ser50 [REACH; PMID 20615878]
TYK2: Tyr1054 [NCI-PID, Reactome; PMID 11694501, 12748279]; Tyr1055 [NCI-PID, Reactome; PMID 11694501, 12748279]

Upstream protein: PTPN1
Protein name: Tyrosine-protein phosphatase non-receptor type 1